Lipid IV(A) biosynthesis in Azorhizobium caulinodans ORS 571

Class: Glycolipid biosynthesis. Proteins placed by automatic annotation (unreviewed entries).

Sub-pathway: lipid IV(A) from (3R)-3-hydroxytetradecanoyl-[acyl-carrier-protein] and UDP-N-acetyl-alpha-D-glucosamine
Step 2 of 6: UDP-3-O-acyl-N-acetylglucosamine deacetylase (EC 3.5.1.108). Genes: lpxC (AZC_4565, A8HZC1)
  a UDP-3-O-[(3R)-3-hydroxyacyl]-N-acetyl-alpha-D-glucosamine + H2O = a UDP-3-O-[(3R)-3-hydroxyacyl]-alpha-D-glucosamine + acetate [RHEA:67816]
